Arginine and proline metabolism - Phyllobacterium meliloti
KEGG pathway pmel00330
Organism: Phyllobacterium meliloti (Prokaryotes > Bacteria > Alphaproteobacteria > Phyllobacterium)
Projected from a reference pathway through KEGG orthologs, so not all of it need apply to this organism.
Only part of this genome's gene assignments is listed here.
Class: Metabolism > Amino acid metabolism

Polyamine biosynthesis, arginine => ornithine => putrescine (module M00134, complete in this genome):
1. L-Arginine => L-Ornithine. L-Arginine + H2O <=> L-Ornithine + Urea (R00551, EC 3.5.3.1). Catalysed by arginase: rocF (LLE53_006885).
2. L-Ornithine => Putrescine. L-Ornithine <=> Putrescine + CO2 (R00670, EC 4.1.1.17). Catalysed by ornithine decarboxylase: odc2 (LLE53_000380).

Proline degradation, proline => glutamate (module M00970, complete in this genome):
1. L-Proline => (S)-1-Pyrroline-5-carboxylate. L-Proline + Quinone <=> (S)-1-Pyrroline-5-carboxylate + Hydroquinone (R01253, EC 1.5.5.2). Catalysed by RHH-type transcriptional regulator, proline utilization regulon repressor / proline dehydrogenase / delta 1-pyrroline-5-carboxylate dehydrogenase: putA (LLE53_001085).
2. (S)-1-Pyrroline-5-carboxylate <=> L-Glutamate 5-semialdehyde. L-Glutamate 5-semialdehyde <=> (S)-1-Pyrroline-5-carboxylate + H2O (R03314). Non-enzymatic.
3. L-Glutamate 5-semialdehyde => L-Glutamate. L-Glutamate 5-semialdehyde + NADP+ + H2O <=> L-Glutamate + NADPH + H+ (R13148, EC 1.2.1.88). Catalysed by RHH-type transcriptional regulator, proline utilization regulon repressor / proline dehydrogenase / delta 1-pyrroline-5-carboxylate dehydrogenase: putA.

Further reactions:
  L-Glutamate => L-Glutamyl 5-phosphate. ATP + L-Glutamate <=> ADP + L-Glutamyl 5-phosphate (R00239, EC 2.7.2.11). Catalysed by glutamate 5-kinase: proB (LLE53_016545).
  N-Carbamoylputrescine => Putrescine. N-Carbamoylputrescine + H2O <=> Putrescine + CO2 + Ammonia (R01152, EC 3.5.1.53). Catalysed by N-carbamoylputrescine amidase: aguB (LLE53_022555).
  L-Glutamate 5-semialdehyde => L-Glutamate. L-Glutamate 5-semialdehyde + NAD+ + H2O <=> L-Glutamate + NADH + H+ (R00245, EC 1.2.1.88). Catalysed by RHH-type transcriptional regulator, proline utilization regulon repressor / proline dehydrogenase / delta 1-pyrroline-5-carboxylate dehydrogenase: putA.
  (S)-1-Pyrroline-5-carboxylate => L-Glutamate. (S)-1-Pyrroline-5-carboxylate + NAD+ + 2 H2O <=> L-Glutamate + NADH + H+ (R00707, EC 1.2.1.88). Catalysed by RHH-type transcriptional regulator, proline utilization regulon repressor / proline dehydrogenase / delta 1-pyrroline-5-carboxylate dehydrogenase: putA.
  L-4-Hydroxyglutamate semialdehyde => L-erythro-4-Hydroxyglutamate. L-erythro-4-Hydroxyglutamate + NADH + H+ <=> L-4-Hydroxyglutamate semialdehyde + NAD+ + H2O (R05051, EC 1.2.1.88). Catalysed by RHH-type transcriptional regulator, proline utilization regulon repressor / proline dehydrogenase / delta 1-pyrroline-5-carboxylate dehydrogenase: putA.
  L-1-Pyrroline-3-hydroxy-5-carboxylate => L-erythro-4-Hydroxyglutamate. L-1-Pyrroline-3-hydroxy-5-carboxylate + NAD+ + 2 H2O <=> L-erythro-4-Hydroxyglutamate + NADH + H+ (R04444, EC 1.2.1.88). Catalysed by RHH-type transcriptional regulator, proline utilization regulon repressor / proline dehydrogenase / delta 1-pyrroline-5-carboxylate dehydrogenase: putA.
  L-1-Pyrroline-3-hydroxy-5-carboxylate => L-erythro-4-Hydroxyglutamate. L-1-Pyrroline-3-hydroxy-5-carboxylate + NADP+ + 2 H2O <=> L-erythro-4-Hydroxyglutamate + NADPH + H+ (R04445, EC 1.2.1.88). Catalysed by RHH-type transcriptional regulator, proline utilization regulon repressor / proline dehydrogenase / delta 1-pyrroline-5-carboxylate dehydrogenase: putA.
  Peptide => L-Proline. Peptide + H2O <=> L-Proline + Peptide (R00135, EC 3.4.11.5). Catalysed by proline iminopeptidase: pip (LLE53_011910), pip (LLE53_020450).

Modules complete in this genome:
  Polyamine biosynthesis, arginine => ornithine => putrescine (M00134)
  Proline biosynthesis, glutamate => proline (M00015)
  Proline degradation, proline => glutamate (M00970)
